IMP biosynthesis via salvage pathway in Veillonella rodentium

Class: Purine metabolism. Proteins placed by automatic annotation (unreviewed entries).

Sub-pathway: IMP from hypoxanthine
Step 1 of 1: hypoxanthine phosphoribosyltransferase (EC 2.4.2.8). Genes: hpt (SAMEA44547418_00523, A0A239YNV8)
  GMP + diphosphate = guanine + 5-phospho-alpha-D-ribose 1-diphosphate [RHEA:25424]
  IMP + diphosphate = hypoxanthine + 5-phospho-alpha-D-ribose 1-diphosphate [RHEA:17973]
